Streptomyces anulatus K-31
==========================

Carbohydrate-active enzymes of this genome, by CAZy family (locus or protein name [GenBank protein]).
Taxonomy ID: 1892
Lineage: cellular organisms; Bacteria; Bacillati; Actinomycetota; Actinomycetes; Kitasatosporales; Streptomycetaceae; Streptomyces; Streptomyces griseus group; subgroup; Streptomyces anulatus
Glycoside Hydrolases (GH) in 106 proteins; GlycosylTransferases (GT) in 67 proteins; Polysaccharide Lyases (PL) in 11 proteins; Carbohydrate Esterases (CE) in 12 proteins; Auxiliary Activitys (AA) in 5 proteins; Carbohydrate-Binding Modules (CBM) in 50 proteins

GH1
  QPM16_27690 [WIY79055.1]
  QPM16_35355 [WIY80387.1]
  QPM16_20775 [WIY77848.1]
  QPM16_34570 [WIY80249.1]
  QPM16_30695 [WIY79565.1]
  QPM16_12085 [WIY76354.1]
  QPM16_25250 [WIY78617.1]
GH2
  QPM16_01885 [WIY74568.1]
GH2+CBM42
  QPM16_01875 [WIY74566.1]
GH3
  QPM16_21240 [WIY81189.1]
  QPM16_11770 [WIY76299.1]
  QPM16_26070 [WIY78764.1]
GH4
  QPM16_32945 [WIY79963.1]
  QPM16_11350 [WIY76228.1]
GH5
  QPM16_26320 [WIY78808.1]
  QPM16_31185 [WIY79648.1]
GH6
  QPM16_26890 [WIY78910.1]
  QPM16_12300 [WIY81079.1]
GH6+CBM3
  QPM16_37960 [WIY81362.1]
GH10
  QPM16_38290 [WIY80892.1]
GH13
  QPM16_27020 [WIY78936.1]
  QPM16_25380 [WIY78640.1]
  QPM16_00355 [WIY74295.1]
  QPM16_30725 (TreY) [WIY79569.1]
  QPM16_08790 [WIY75779.1]
  QPM16_27015 (TreS) [WIY78935.1]
GH13+CBM20
  QPM16_08780 [WIY75777.1]
GH13+CBM41+CBM41+CBM48+GH13
  QPM16_08775 (PulA) [WIY75776.1]
GH15
  QPM16_06825 [WIY75428.1]
  QPM16_06505 [WIY81028.1]
GH16
  QPM16_02405 [WIY74660.1]
  QPM16_11940 [WIY81076.1]
GH18
  QPM16_01170 [WIY74443.1]
  QPM16_25090 [WIY78591.1]
GH18+CBM5
  QPM16_04695 [WIY75057.1]
GH20
  QPM16_12890 [WIY76489.1]
  QPM16_23820 [WIY78371.1]
GH23
  QPM16_18355 [WIY77410.1]
  QPM16_16470 [WIY77094.1]
GH25
  QPM16_11655 [WIY81074.1]
  QPM16_36250 (fragment) [WIY80547.1]
  QPM16_01015 [WIY74416.1]
  QPM16_26400 [WIY78822.1]
  QPM16_36240 [WIY80545.1]
GH29
  QPM16_30700 (fragment) [WIY79566.1]
  QPM16_02990 [WIY74762.1]
GH30+CBM13
  QPM16_37845 [WIY80821.1]
GH31
  QPM16_04430 [WIY75011.1]
GH31+CBM51
  QPM16_05830 [WIY75254.1]
GH32
  QPM16_01680 [WIY74531.1]
GH33
  QPM16_02760 [WIY74718.1]
GH35
  QPM16_07660 [WIY75579.1]
GH36
  QPM16_35340 [WIY80384.1]
GH43+CBM91
  QPM16_37245 [WIY80719.1]
GH46
  QPM16_31375 [WIY79676.1]
GH55
  QPM16_25385 [WIY78641.1]
GH64
  QPM16_27860 [WIY81263.1]
GH65
  QPM16_00910 [WIY74398.1]
GH65+CBM32
  QPM16_25075 [WIY78588.1]
GH75
  QPM16_31695 [WIY79737.1]
GH77
  QPM16_11305 (MalQ) [WIY76219.1]
GH81
  QPM16_20795 [WIY81179.1]
GH84+CBM32
  QPM16_11315 [WIY76221.1]
GH92
  QPM16_30295 [WIY79502.1]
GH101+CBM51
  QPM16_27865 [WIY79085.1]
GH109
  QPM16_03480 [WIY74846.1]
GH114
  QPM16_00335 [WIY74291.1]
GH154
  QPM16_33840 [WIY80118.1]
GH158+CBM32
  QPM16_34550 [WIY80245.1]
GH171
  QPM16_06045 [WIY75294.1]
GH178
  QPM16_09280 [WIY75863.1]
GH183
  QPM16_04185 [WIY74967.1]
GH184
  QPM16_27855 [WIY79084.1]
  QPM16_25460 [WIY78653.1]
GH193
  QPM16_25245 [WIY78616.1]
GHnc
  QPM16_21250 [WIY77925.1]
  QPM16_14105 [WIY81099.1]
  QPM16_07520 [WIY75556.1]
  QPM16_31140 [WIY79641.1]
  QPM16_32515 [WIY79882.1]
  QPM16_00570 [WIY74333.1]
  QPM16_35630 [WIY80437.1]
  QPM16_06680 [WIY75400.1]
  QPM16_24695 [WIY78515.1]
GHnc+CBM50
  QPM16_13730 [WIY76634.1]
  QPM16_34605 [WIY80255.1]
  QPM16_13735 [WIY76635.1]
GT1
  QPM16_30095 [WIY79469.1]
  QPM16_21910 [WIY78032.1]
  QPM16_24965 [WIY78567.1]
  QPM16_30370 [WIY79515.1]
  QPM16_30080 [WIY79466.1]
  QPM16_30085 [WIY79467.1]
  QPM16_32875 [WIY81315.1]
  QPM16_30100 [WIY79470.1]
  QPM16_30770 (MgT) [WIY79578.1]
GT2
  QPM16_04575 [WIY75036.1]
  QPM16_11935 [WIY76329.1]
  QPM16_10975 [WIY76160.1]
  QPM16_13085 [WIY76522.1]
  QPM16_23965 [WIY78394.1]
  QPM16_26000 [WIY81244.1]
  QPM16_26025 [WIY78756.1]
  QPM16_02010 [WIY74591.1]
  QPM16_25130 [WIY78597.1]
  QPM16_13390 [WIY76575.1]
  QPM16_01335 [WIY74471.1]
  QPM16_23930 [WIY78387.1]
  QPM16_13125 [WIY76529.1]
  QPM16_12290 [WIY76387.1]
  QPM16_13105 [WIY76526.1]
  QPM16_10915 [WIY76149.1]
  QPM16_13100 [WIY76525.1]
  QPM16_26880 [WIY78908.1]
  QPM16_29775 [WIY79415.1]
  QPM16_17410 [WIY77240.1]
GT4
  QPM16_09290 [WIY75865.1]
  QPM16_28315 [WIY79157.1]
  QPM16_14570 [WIY76779.1]
  QPM16_35695 [WIY80446.1]
  QPM16_10965 [WIY76158.1]
  QPM16_05040 [WIY75119.1]
  QPM16_26035 [WIY78758.1]
  QPM16_13090 [WIY76523.1]
  QPM16_25690 [WIY78695.1]
  QPM16_35665 [WIY80441.1]
  QPM16_30400 [WIY79521.1]
  QPM16_08345 [WIY75701.1]
  QPM16_29770 [WIY79414.1]
  QPM16_06385 [WIY75353.1]
  QPM16_29750 [WIY79412.1]
  QPM16_10955 [WIY76156.1]
  QPM16_16065 (MshA) [WIY77025.1]
  QPM16_02530 [WIY74679.1]
GT20
  QPM16_20655 [WIY77830.1]
GT28
  QPM16_08090 (MurG) [WIY75654.1]
GT39
  QPM16_14150 [WIY76705.1]
GT51
  QPM16_17920 [WIY77328.1]
  QPM16_20300 [WIY77764.1]
  QPM16_24745 [WIY78525.1]
  QPM16_12605 [WIY76437.1]
GT75
  QPM16_21925 [WIY81200.1]
GT81
  QPM16_20660 [WIY81174.1]
GT87
  QPM16_09405 [WIY75884.1]
GT119
  QPM16_11025 (RodA) [WIY76169.1]
  QPM16_08095 (FtsW) [WIY75655.1]
  QPM16_26495 [WIY78839.1]
  QPM16_18615 [WIY77461.1]
GTnc
  QPM16_24650 [WIY78509.1]
  QPM16_13330 [WIY81090.1]
  QPM16_33440 [WIY81319.1]
  QPM16_09090 [WIY75832.1]
  QPM16_35240 [WIY80365.1]
PL1
  QPM16_37235 [WIY80717.1]
  QPM16_37225 [WIY80715.1]
PL6
  QPM16_02995 [WIY74763.1]
PL8
  QPM16_36840 [WIY80646.1]
  QPM16_00750 [WIY74367.1]
PL17
  QPM16_00725 [WIY74362.1]
PL31
  QPM16_07490 [WIY75550.1]
PL41
  QPM16_00740 [WIY74365.1]
PL42
  QPM16_34110 [WIY80164.1]
PLnc
  QPM16_00730 (fragment) [WIY74363.1]
  QPM16_16055 [WIY77023.1]
CE1
  QPM16_32010 (fragment) [WIY79793.1]
CE4
  QPM16_26395 [WIY81250.1]
  QPM16_34765 [WIY80284.1]
  QPM16_19410 [WIY77600.1]
CE4+GT2
  QPM16_12995 [WIY76508.1]
CE7
  QPM16_00755 [WIY74368.1]
  QPM16_02765 [WIY74719.1]
CE8
  QPM16_37230 [WIY80716.1]
CE9
  QPM16_15645 (NagA) [WIY76954.1]
CE14
  QPM16_25355 (MshB) [WIY78638.1]
  QPM16_03110 [WIY74781.1]
  QPM16_24405 (McA) [WIY78471.1]
AA10
  QPM16_12075 [WIY76353.1]
  QPM16_06220 [WIY75323.1]
  QPM16_12265 [WIY76385.1]
  QPM16_22470 [WIY78131.1]
  QPM16_00490 [WIY74320.1]
CBM2+GH18
  QPM16_26715 [WIY78878.1]
CBM5+GH19
  QPM16_19825 [WIY77678.1]
  QPM16_19820 [WIY81165.1]
CBM6
  QPM16_33695 [WIY80095.1]
  QPM16_09815 [WIY75954.1]
  QPM16_32445 [WIY79870.1]
CBM6+GH99
  QPM16_09810 [WIY75953.1]
CBM11+GH3
  QPM16_27695 [WIY79056.1]
CBM12
  QPM16_15620 [WIY76950.1]
  QPM16_15615 [WIY76949.1]
CBM13
  QPM16_32380 [WIY79857.1]
  QPM16_24765 [WIY78529.1]
  QPM16_03240 [WIY74805.1]
CBM16+GH18
  QPM16_24540 [WIY81231.1]
  QPM16_28435 [WIY79178.1]
CBM25+CBM25+GH13
  QPM16_01830 [WIY74558.1]
CBM32
  QPM16_35335 [WIY80383.1]
  QPM16_36130 [WIY81342.1]
CBM32+CBM32+CBM32+GH87
  QPM16_01770 [WIY74549.1]
CBM32+CBM32+GH16
  QPM16_01220 [WIY74451.1]
CBM32+GH55
  QPM16_01225 [WIY74452.1]
CBM32+GH87
  QPM16_35915 [WIY80487.1]
CBM35
  QPM16_38025 [WIY80851.1]
CBM48+GH13
  QPM16_27090 (GlgX) [WIY78947.1]
  QPM16_27005 (GlgB) [WIY78933.1]
  QPM16_30690 (TreZ) [WIY79564.1]
  QPM16_30730 (GlgX) [WIY79570.1]
CBM50
  QPM16_17150 [WIY77196.1]
  QPM16_27215 [WIY78970.1]
  QPM16_33510 [WIY80061.1]
CBM50+GHnc
  QPM16_35895 [WIY80483.1]
CBM66+CBM66+GH32+CBM66
  QPM16_01670 [WIY74530.1]
CBM67+CBM67+GH78
  QPM16_35500 [WIY80414.1]
CBMnc
  QPM16_16330 [WIY77069.1]